UDP-alpha-D-glucuronate biosynthesis in Schistosoma curassoni

Class: Nucleotide-sugar biosynthesis. Proteins placed by automatic annotation (unreviewed entries).

Sub-pathway: UDP-alpha-D-glucuronate from UDP-alpha-D-glucose
Step 1 of 1: UDP-glucose 6-dehydrogenase (EC 1.1.1.22). Genes: SCUD_LOCUS8940 (A0A183K1S7)
  UDP-alpha-D-glucose + 2 NAD(+) + H2O = UDP-alpha-D-glucuronate + 2 NADH + 3 H(+) [RHEA:23596]
